A KEGG organism pathway
Organism: Zymomonas mobilis subsp. mobilis CP4 = NRRL B-14023 (Prokaryotes > Bacteria > Alphaproteobacteria > Zymomonas)
Derived from the reference map by orthology, which does not show that the pathway is active here.

[Reactions]
- Squalene <=> Diploptene (R07322, EC 5.4.99.17). Catalysed by squalene-hopene/tetraprenyl-beta-curcumene cyclase: ZCP4_0439, ZCP4_1608.
- Squalene => Diplopterol. Squalene + H2O <=> Diplopterol (R07323, EC 4.2.1.129). Catalysed by squalene-hopene/tetraprenyl-beta-curcumene cyclase: ZCP4_0439, ZCP4_1608.

This pathway is Sesquiterpenoid and triterpenoid biosynthesis - Zymomonas mobilis subsp. mobilis CP4 = NRRL B-14023.
KEGG pathway zmi00909
Class: Metabolism > Metabolism of terpenoids and polyketides
